Organism: Cinara cedri. Proteins placed by automatic annotation (unreviewed entries).

Other members. Genes: CINCED_3A019959 (A0A5E4NM58)

Pathway: L-phenylalanine degradation (amino-acid degradation) in Cinara cedri.
